Organism: Oxynema acuminatum PCC 6304. Proteins placed by automatic annotation (unreviewed entries).

Member: 9,9'-di-cis-zeta-carotene desaturase (EC 1.3.5.6). Genes: Oscil6304_0259 (K9TCZ3)
  9,9'-di-cis-zeta-carotene + 2 a quinone = 7,7',9,9'-tetra-cis-lycopene + 2 a quinol [RHEA:30955]
Other members. Genes: Oscil6304_1226 (K9TFN1)

Pathway: lycopene biosynthesis (carotenoid biosynthesis) in Oxynema acuminatum PCC 6304.
